Folate Metabolism in Pseudopedobacter saltans DSM 12145
Subsystem of EMBL GEMs Pseudopedobacter saltans DSM 12145, a genome-scale metabolic model of Pseudopedobacter saltans DSM 12145. It holds 12 reactions and 9 genes.
The model file names no subsystems; reactions are grouped by the subsystem or pathway that their identifiers have in BiGG, VMH, KEGG or MetaCyc, so a group may be only a fragment of its pathway.

reaction | equation | compartment | EC | gene rule | PMID
AKP1: Alkaline phosphatase  Dihydroneopterin | 2-Amino-4-hydroxy-6-(erythro-1,2,3-trihydroxypropyl)dihydropteridine triphosphate + 3 H2O → Dihydroneopterin + 2 H+ + 3 Phosphate | cytosol | 3.1.3.1 | WP_013632571.1 | -
DHFOR2: Dihydrofolate reductase | 7,8-Dihydrofolate + NADP+ ⇌ NADPH + Folate | cytosol | - | WP_013633084.1 | -
GCALDD: Glycolaldehyde dehydrogenase | Glycolaldehyde + H2O + NAD+ → Glycolate + 2 H+ + NADH | cytosol | 1.2.1.21 | - | -
HPPK: 2-amino-4-hydroxy-6-hydroxymethyldihydropteridine diphosphokinase | ATP + 2 Amino 4 hydroxy 6 hydroxymethyl 7 8 dihydropteridine → AMP + H+ + 2 Amino 4 hydroxy 6 hydroxymethyl 7 8 dihydropteridine diphosphate | cytosol | - | WP_013633142.1 | -
FOLD3: Dihydropteroate synthase | 4-Aminobenzoate + 2 Amino 4 hydroxy 6 hydroxymethyl 7 8 dihydropteridine diphosphate → Dihydropteroate + Diphosphate | cytosol | 2.5.1.15 | WP_013633142.1 or WP_013634692.1 | -
MTHFD: Methylenetetrahydrofolate dehydrogenase (NADP) | 5,10-Methylenetetrahydrofolate + NADP+ ⇌ 5,10-Methenyltetrahydrofolate + NADPH | cytosol | 1.5.1.5 | WP_013632522.1 | -
MTHFC: Methenyltetrahydrofolate cyclohydrolase | H2O + 5,10-Methenyltetrahydrofolate ⇌ 10-Formyltetrahydrofolate + H+ | cytosol | 3.5.4.9 | WP_013632522.1 | -
FTHFD: Formyltetrahydrofolate deformylase | 10-Formyltetrahydrofolate + H2O → Formate + H+ + 5,6,7,8-Tetrahydrofolate | cytosol | 3.5.1.10 | WP_013633201.1 | -
FTHFLi: Formate-tetrahydrofolate ligase | ATP + Formate + 5,6,7,8-Tetrahydrofolate → 10-Formyltetrahydrofolate + ADP + Phosphate | cytosol | 6.3.4.3 | - | -
THFAT: Tetrahydrofolate aminomethyltransferase | H2O + 5,10-Methenyltetrahydrofolate → 5-Formyltetrahydrofolate + H+ | cytosol | 2.1.2.10 | WP_013634278.1 | -
FOMETRi: Aminomethyltransferase | 5-Formyltetrahydrofolate + H+ → H2O + 5,10-Methenyltetrahydrofolate | cytosol | 2.1.2.10 | WP_013633904.1 | -
MTHFR3: 5 10 methylenetetrahydrofolatereductase  NADPH | 2 H+ + 5,10-Methylenetetrahydrofolate + NADPH → 5-Methyltetrahydrofolate + NADP+ | cytosol | 1.5.1.20 | WP_013634431.1 | -